Organism: Eragrostis curvula
Source: MapMan bin assignment (PLAZA 5.0)

Genes assigned to this bin (2):
- EJB05_00252
- EJB05_05374

MapMan bin: Cell cycle organisation > mitosis and meiosis > meiotic recombination > meiotic initiation > regulatory protein (DYAD/SWI1)
Identifier: 13.3.5.1.2
Parent bin: Cell cycle organisation > mitosis and meiosis > meiotic recombination > meiotic initiation
